A KEGG organism pathway
Organism: Elizabethkingia ursingii (Prokaryotes > Bacteria > Bacteroidota > Elizabethkingia)
Genes are placed on KEGG's reference pathway by orthology. The organism may not use every step.

Interactions and regulation (reference wiring, genes placed by orthology)
* Key: -> activation, -| inhibition, => induced expression, =| repressed expression, --- binding, -+- dissociation, ..> indirect effect, -/- lost interaction, ... state change.
* BBD34_00725 [acrA] group (BBD34_00725 [acrA], BBD34_02835 [acrA], BBD34_11345 [acrA], BBD34_13755 [acrA], BBD34_16410 [acrA], BBD34_18525 [acrA]) --- BBD34_00730 [acrB] group (BBD34_00730 [acrB], BBD34_02840 [acrB], BBD34_11340 [acrB], BBD34_13440 [acrB], BBD34_13750 [acrB], BBD34_16415 [acrB], BBD34_18530 [acrB])
* the complex of BBD34_00725 [acrA] group + BBD34_00730 [acrB] group --- BBD34_01260 [tolC] group (BBD34_01260 [tolC], BBD34_02830 [tolC], BBD34_04130 [tolC], BBD34_08665 [tolC], BBD34_08835 [tolC], BBD34_14280 [tolC])
* BBD34_03500 [lpxA] -> KDO2-lipid A

Genes
* BBD34_16975: phosphoethanolamine transferase [K03760; EC 2.7.8.43]
* BBD34_04890: cell wall hydrolase [K01448; EC 3.5.1.28]
* BBD34_07835: cell wall hydrolase [K01448; EC 3.5.1.28]
* BBD34_07805: protease [K04771; EC 3.4.21.107]
* BBD34_01585: peptidylprolyl isomerase [K03767; EC 5.2.1.8]
* BBD34_00725: efflux transporter periplasmic adaptor subunit [K03585]
* BBD34_02835: efflux transporter periplasmic adaptor subunit [K03585]
* BBD34_11345: efflux transporter periplasmic adaptor subunit [K03585]
* BBD34_13755: efflux transporter periplasmic adaptor subunit [K03585]
* BBD34_16410: efflux transporter periplasmic adaptor subunit [K03585]
* BBD34_18525: efflux transporter periplasmic adaptor subunit [K03585]
* BBD34_00730: multidrug transporter AcrB [K18138]
* BBD34_02840: acriflavin resistance protein [K18138]
* BBD34_11340: multidrug transporter AcrB [K18138]
* BBD34_13440: hypothetical protein [K18138]
* BBD34_13750: multidrug transporter AcrB [K18138]
* BBD34_16415: multidrug transporter AcrB [K18138]
* BBD34_18530: multidrug transporter AcrB [K18138]
* BBD34_01260: hypothetical protein [K12340]
* BBD34_02830: transporter [K12340]
* BBD34_04130: hypothetical protein [K12340]
* BBD34_08665: transporter [K12340]
* BBD34_08835: transporter [K12340]
* BBD34_14280: hypothetical protein [K12340]
* BBD34_03500: acyl-[acyl-carrier-protein]--UDP-N-acetylglucosamine O-acyltransferase [K00677; EC 2.3.1.129]
* BBD34_02670: peptidase M12

This pathway is Cationic antimicrobial peptide (CAMP) resistance - Elizabethkingia ursingii.
KEGG pathway ego01503
Class: Human Diseases > Drug resistance: antimicrobial
